# Protein export - Actinomyces viscosus
KEGG pathway avc03060
Organism: Actinomyces viscosus (Prokaryotes > Bacteria > Actinomycetota > Actinomyces)
Derived from the reference map by orthology, which does not show that the pathway is active here.
Class: Genetic Information Processing > Folding, sorting and degradation

[Genes]
* secY (NCTC10951_02912): preprotein translocase subunit SecY [K03076]
* secE (NCTC10951_02872): Preprotein translocase subunit secE [K03073]
* NCTC10951_00843: preprotein translocase subunit SecG [K03075]
* secDF (NCTC10951_00678): preprotein translocase subunit SecD [K03072]
* secF (NCTC10951_00679): preprotein translocase subunit SecF [K03074]
* NCTC10951_00677: preprotein translocase subunit YajC [K03210]
* misCA (NCTC10951_02297): Stage III sporulation protein J [K03217]
* secA (NCTC10951_01471): preprotein translocase subunit SecA [K03070; EC 7.4.2.8]
* ffh (NCTC10951_01174): p48 [K03106; EC 3.6.5.4]
* ftsY (NCTC10951_01181): Cell division protein FtsY homolog [K03110]
* tatAd (NCTC10951_00790): Sec-independent protein translocase protein TatAd [K03116]
* tatC2 (NCTC10951_00791): Sec-independent protein translocase protein TatCy [K03118]
* sipT_1 (NCTC10951_01162): Signal peptidase I T [K03100; EC 3.4.21.89]
* sipT_2 (NCTC10951_01164): Signal peptidase I T [K03100; EC 3.4.21.89]
* lspA (NCTC10951_01073): Lipoprotein signal peptidase [K03101; EC 3.4.23.36]
